A KEGG organism pathway
Organism: Gambusia affinis (western mosquitofish) (Eukaryotes > Animals > Fishes > other Teleostei)
The steps and any description are KEGG's general ones. This genome's genes are matched to them by orthology.

Reaction sequence 1
Step 1: alpha-D-Glucose => alpha-D-Glucose 6-phosphate. ATP + alpha-D-Glucose <=> ADP + alpha-D-Glucose 6-phosphate (R01786, EC 2.7.1.1, 2.7.1.2). Catalysed by hexokinase: hk2 (122828229), 122829199, 122842551, 122842563, 122845359, 122845360; glucokinase: gck (122828774). Alternatively: alpha-D-Glucose + ADP <=> alpha-D-Glucose 6-phosphate + AMP (R09085, EC 2.7.1.147). Catalysed by ADP-dependent glucokinase: adpgk (122835968), adpgk2 (122844734).
Step 2: alpha-D-Glucose 6-phosphate <=> D-Fructose 6-phosphate (R13199, EC 5.3.1.9). Catalysed by glucose-6-phosphate isomerase: gpib (122820146), gpia (122836201).
Step 3: D-Fructose 6-phosphate => D-Fructose 1,6-bisphosphate. ATP + D-Fructose 6-phosphate <=> ADP + D-Fructose 1,6-bisphosphate (R00756, EC 2.7.1.11). Catalysed by 6-phosphofructokinase 1: pfkpa (122824319), pfkmb (122834266), pfkma (122837412), pfkla (122839302), 122841635.
Step 4: D-Fructose 1,6-bisphosphate <=> Glycerone phosphate + D-Glyceraldehyde 3-phosphate (R01068, EC 4.1.2.13). Catalysed by fructose-bisphosphate aldolase, class I: aldoab (122823574), aldoca (122833110), aldob (122837625), aldocb (122844399).
Step 5: Glycerone phosphate <=> D-Glyceraldehyde 3-phosphate. D-Glyceraldehyde 3-phosphate <=> Glycerone phosphate (R01015, EC 5.3.1.1). Catalysed by triosephosphate isomerase (TIM): tpi1b (122830992), 122843482.
Step 6: D-Glyceraldehyde 3-phosphate <=> 3-Phospho-D-glyceroyl phosphate. D-Glyceraldehyde 3-phosphate + Orthophosphate + NAD+ <=> 3-Phospho-D-glyceroyl phosphate + NADH + H+ (R01061, EC 1.2.1.12). Catalysed by glyceraldehyde 3-phosphate dehydrogenase (phosphorylating): gapdh (122831018), 122843132; glyceraldehyde-3-phosphate dehydrogenase (phosphorylating), spermatogenic: gapdhs (122831530).
Step 7: 3-Phospho-D-glyceroyl phosphate <=> 3-Phospho-D-glycerate. ATP + 3-Phospho-D-glycerate <=> ADP + 3-Phospho-D-glyceroyl phosphate (R01512, EC 2.7.2.3). Catalysed by phosphoglycerate kinase: pgk1 (122844765).
Step 8: 3-Phospho-D-glycerate <=> 2-Phospho-D-glycerate. 2-Phospho-D-glycerate <=> 3-Phospho-D-glycerate (R01518, EC 5.4.2.11). Catalysed by 2,3-bisphosphoglycerate-dependent phosphoglycerate mutase: pgam2 (122819535), pgam1b (122829648), 122842151; bisphosphoglycerate/phosphoglycerate mutase: bpgm (122835778).
Step 9: 2-Phospho-D-glycerate <=> Phosphoenolpyruvate. 2-Phospho-D-glycerate <=> Phosphoenolpyruvate + H2O (R00658, EC 4.2.1.11). Catalysed by enolase 1/2/3: eno3 (122820897), 122830995, eno1b (122833747), eno1a (122834225), 122843910; enolase 4: 122842656, 122842671.
Step 10: Phosphoenolpyruvate => Pyruvate. ATP + Pyruvate <=> ADP + Phosphoenolpyruvate (R00200, EC 2.7.1.40). Catalysed by pyruvate kinase: pkma (122819702), pklr (122830568), pkmb (122836015).

Reaction sequence 2
Step 1: Oxaloacetate => Phosphoenolpyruvate. GTP + Oxaloacetate <=> GDP + Phosphoenolpyruvate + CO2 (R00431, EC 4.1.1.32). Catalysed by phosphoenolpyruvate carboxykinase (GTP): pck2 (122824034), pck1 (122833387). Alternatively: ITP + Oxaloacetate <=> IDP + Phosphoenolpyruvate + CO2 (R00726, EC 4.1.1.32). Catalysed by phosphoenolpyruvate carboxykinase (GTP): pck2, pck1.
Step 2: Phosphoenolpyruvate <=> 2-Phospho-D-glycerate. Reaction R00658 (eno3, 122830995, eno1b, eno1a, 122843910, 122842656, 122842671), as in step 9 of reaction sequence 1.
Step 3: 2-Phospho-D-glycerate <=> 3-Phospho-D-glycerate. Reaction R01518 (pgam2, pgam1b, 122842151, bpgm), as in step 8 of reaction sequence 1.
Step 4: 3-Phospho-D-glycerate <=> 3-Phospho-D-glyceroyl phosphate. Reaction R01512 (pgk1), as in step 7 of reaction sequence 1.
Step 5: 3-Phospho-D-glyceroyl phosphate <=> D-Glyceraldehyde 3-phosphate. Reaction R01061 (gapdh, 122843132, gapdhs), as in step 6 of reaction sequence 1.
Step 6: D-Glyceraldehyde 3-phosphate <=> Glycerone phosphate. Reaction R01015 (tpi1b, 122843482), as in step 5 of reaction sequence 1.
Step 7: Glycerone phosphate + D-Glyceraldehyde 3-phosphate <=> D-Fructose 1,6-bisphosphate. Reaction R01068 (aldoab, aldoca, aldob, aldocb), as in step 4 of reaction sequence 1.
Step 8: D-Fructose 1,6-bisphosphate => D-Fructose 6-phosphate. D-Fructose 1,6-bisphosphate + H2O <=> D-Fructose 6-phosphate + Orthophosphate (R00762, EC 3.1.3.11). Catalysed by fructose-1,6-bisphosphatase I: 122828483, fbp2 (122828491), fbp1b (122847251).

Reaction sequence 3
Step 1: Pyruvate + Thiamin diphosphate => 2-(alpha-Hydroxyethyl)thiamine diphosphate. Pyruvate + Thiamin diphosphate <=> 2-(alpha-Hydroxyethyl)thiamine diphosphate + CO2 (R00014, EC 1.2.4.1). Catalysed by pyruvate dehydrogenase E1 component subunit alpha: 122824441, pdha1a (122844467); pyruvate dehydrogenase E1 component subunit beta: pdhb (122833830).
Step 2: 2-(alpha-Hydroxyethyl)thiamine diphosphate + Enzyme N6-(lipoyl)lysine <=> [Dihydrolipoyllysine-residue acetyltransferase] S-acetyldihydrolipoyllysine + Thiamin diphosphate (R03270, EC 1.2.4.1). Catalysed by pyruvate dehydrogenase E1 component subunit alpha: 122824441, pdha1a; pyruvate dehydrogenase E1 component subunit beta: pdhb.
Step 3: [Dihydrolipoyllysine-residue acetyltransferase] S-acetyldihydrolipoyllysine <=> Acetyl-CoA + Enzyme N6-(dihydrolipoyl)lysine. Acetyl-CoA + Enzyme N6-(dihydrolipoyl)lysine <=> CoA + [Dihydrolipoyllysine-residue acetyltransferase] S-acetyldihydrolipoyllysine (R02569, EC 2.3.1.12). Catalysed by pyruvate dehydrogenase E2 component (dihydrolipoyllysine-residue acetyltransferase): dlat (122844430).
Alternative to steps 1-3: Pyruvate => Acetyl-CoA. Pyruvate + CoA + NAD+ <=> Acetyl-CoA + CO2 + NADH + H+ (R00209, EC 1.2.1.104). Catalysed by pyruvate dehydrogenase E1 component subunit alpha: 122824441, pdha1a; pyruvate dehydrogenase E1 component subunit beta: pdhb; dihydrolipoyl dehydrogenase: dldh (122836063); pyruvate dehydrogenase E2 component (dihydrolipoyllysine-residue acetyltransferase): dlat.
Step 4: Enzyme N6-(dihydrolipoyl)lysine <=> Enzyme N6-(lipoyl)lysine. Enzyme N6-(dihydrolipoyl)lysine + NAD+ <=> Enzyme N6-(lipoyl)lysine + NADH + H+ (R07618, EC 1.8.1.4). Catalysed by dihydrolipoyl dehydrogenase: dldh.

Further reactions
alpha-D-Glucose <=> beta-D-Glucose (R01602, EC 5.1.3.3). Catalysed by aldose 1-epimerase: galm (122842588).
beta-D-Glucose => beta-D-Glucose 6-phosphate. ATP + beta-D-Glucose <=> ADP + beta-D-Glucose 6-phosphate (R01600, EC 2.7.1.1, 2.7.1.2). Catalysed by hexokinase: hk2, 122829199, 122842551, 122842563, 122845359, 122845360; glucokinase: gck.
beta-D-Glucose <=> beta-D-Glucose 6-phosphate. beta-D-Glucose + ADP <=> beta-D-Glucose 6-phosphate + AMP (R09086, EC 2.7.1.147). Catalysed by ADP-dependent glucokinase: adpgk, adpgk2.
alpha-D-Glucose 6-phosphate => alpha-D-Glucose. alpha-D-Glucose 6-phosphate + H2O <=> alpha-D-Glucose + Orthophosphate (R01788, EC 3.1.3.9). Catalysed by glucose-6-phosphatase: g6pc1a.1 (122823073), g6pc1a.2 (122823075), g6pc3 (122823423), 122839921.
alpha-D-Glucose 6-phosphate <=> beta-D-Glucose 6-phosphate (R02739, EC 5.3.1.9). Catalysed by glucose-6-phosphate isomerase: gpib, gpia.
alpha-D-Glucose 6-phosphate <=> beta-D-Fructose 6-phosphate (R02740, EC 5.3.1.9). Catalysed by glucose-6-phosphate isomerase: gpib, gpia.
3-Phospho-D-glyceroyl phosphate <=> 2,3-Bisphospho-D-glycerate (R01662, EC 5.4.2.4). Catalysed by bisphosphoglycerate/phosphoglycerate mutase: bpgm.
2,3-Bisphospho-D-glycerate <=> 3-Phospho-D-glycerate. 2,3-Bisphospho-D-glycerate + Protein histidine <=> 3-Phospho-D-glycerate + Protein N(tau)-phospho-L-histidine (R01516, EC 5.4.2.11). Catalysed by bisphosphoglycerate/phosphoglycerate mutase: bpgm.
2,3-Bisphospho-D-glycerate => 2-Phospho-D-glycerate. 2,3-Bisphospho-D-glycerate + H2O <=> 2-Phospho-D-glycerate + Orthophosphate (R09532, EC 3.1.3.80). Catalysed by multiple inositol-polyphosphate phosphatase / 2,3-bisphosphoglycerate 3-phosphatase: minpp1b (122822905), minpp1a (122842976).
Acetate => Acetyl-CoA. ATP + Acetate + CoA <=> AMP + Diphosphate + Acetyl-CoA (R00235, EC 6.2.1.1). Catalysed by acetyl-CoA synthetase: acss1 (122825184), acss2 (122830410), acss2l (122840875).
Acetaldehyde <=> Acetate. Acetaldehyde + NAD+ + H2O <=> Acetate + NADH + H+ (R00710, EC 1.2.1.3). Catalysed by aldehyde dehydrogenase (NAD+): aldh16a1 (122821381), 122830675, 122833113, aldh3a2b (122844550); aldehyde dehydrogenase family 9 member A1: aldh9a1a.1 (122838345), aldh9a1b (122841585); aldehyde dehydrogenase family 7 member A1: aldh7a1 (122838667).
Acetaldehyde <=> Acetate. Acetaldehyde + NADP+ + H2O <=> Acetate + NADPH + H+ (R00711, EC 1.2.1.5). Catalysed by aldehyde dehydrogenase (NAD(P)+): aldh3b1 (122821295), aldh3b4 (122828176).
(S)-Lactate <=> Pyruvate. (S)-Lactate + NAD+ <=> Pyruvate + NADH + H+ (R00703, EC 1.1.1.27). Catalysed by L-lactate dehydrogenase: ldhba (122826050), ldha (122835760), ldhbb (122835792).
Ethanol <=> Acetaldehyde. Ethanol + NADP+ <=> Acetaldehyde + NADPH + H+ (R00746, EC 1.1.1.2). Catalysed by alcohol dehydrogenase (NADP+): akr1a1a (122828734), akr1a1b (122838000).
Ethanol <=> Acetaldehyde. Ethanol + NAD+ <=> Acetaldehyde + NADH + H+ (R00754, EC 1.1.1.1). Catalysed by S-(hydroxymethyl)glutathione dehydrogenase / alcohol dehydrogenase: 122836534, 122836535, 122846667, 122846668, 122846671.
D-Glucose 1-phosphate <=> alpha-D-Glucose 6-phosphate (R00959, EC 5.4.2.2). Catalysed by phosphoglucomutase: pgm1 (122838323), 122840969; phosphoglucomutase / phosphopentomutase: pgm2 (122829885).

Name of this pathway: Glycolysis / Gluconeogenesis - Gambusia affinis (western mosquitofish)
KEGG pathway gaf00010
Class: Metabolism > Carbohydrate metabolism

Modules complete in this genome
Glycolysis, core module involving three-carbon compounds (M00002)
Gluconeogenesis, oxaloacetate => fructose-6P (M00003)
Glycolysis (Embden-Meyerhof pathway), glucose => pyruvate (M00001)
Pyruvate oxidation, pyruvate => acetyl-CoA (M00307)
